L-methionine biosynthesis via salvage pathway in Fusarium zealandicum

Class: Amino-acid biosynthesis. Proteins placed by automatic annotation (unreviewed entries).

Sub-pathway: S-methyl-5-thio-alpha-D-ribose 1-phosphate from S-methyl-5'-thioadenosine (phosphorylase route)
Step 1 of 1: S-methyl-5'-thioadenosine phosphorylase (EC 2.4.2.28). Genes: FZEAL_3759 (A0A8H4XM92)
  S-methyl-5'-thioadenosine + phosphate = 5-(methylsulfanyl)-alpha-D-ribose 1-phosphate + adenine [RHEA:11852]

Sub-pathway: L-methionine from S-methyl-5-thio-alpha-D-ribose 1-phosphate
Step 1 of 6: S-methyl-5-thioribose-1-phosphate isomerase (EC 5.3.1.23). Genes: MRI1 (FZEAL_624, A0A8H4UV21)
  5-(methylsulfanyl)-alpha-D-ribose 1-phosphate = 5-(methylsulfanyl)-D-ribulose 1-phosphate [RHEA:19989]
Step 2 of 6: methylthioribulose 1-phosphate dehydratase (EC 4.2.1.109). Genes: MDE1 (FZEAL_7370, A0A8H4UGI9)
  5-(methylsulfanyl)-D-ribulose 1-phosphate = 5-methylsulfanyl-2,3-dioxopentyl phosphate + H2O [RHEA:15549]
